Organism: Dioscorea rotundata
Source: DrotundataCyc enzyme list, placed on PMN pathways by enzyme name (computationally predicted pathway/genome database)

Reaction steps:
1. an oxidized thioredoxin + NADPH + H+ => a reduced thioredoxin + NADP+ (EC 1.8.1.9)
   enzyme: thioredoxin reductase, encoded by DRNTG_32324, DRNTG_32630, DRNTG_33616, DRNTG_10957, DRNTG_35290, DRNTG_15998, DRNTG_24860, DRNTG_24863, DRNTG_17797, DRNTG_20398, DRNTG_20555, DRNTG_25977, DRNTG_26890, DRNTG_04164, DRNTG_21362, DRNTG_27578, DRNTG_28937, DRNTG_22499
   follows step 2
2. a reduced thioredoxin + an oxidized electron carrier => an oxidized thioredoxin + a reduced two electron carrier
   no enzyme is linked to this step in the database

Genes (18): DRNTG_32324, DRNTG_32630, DRNTG_33616, DRNTG_10957, DRNTG_35290, DRNTG_15998, DRNTG_24860, DRNTG_24863, DRNTG_17797, DRNTG_20398, DRNTG_20555, DRNTG_25977, DRNTG_26890, DRNTG_04164, DRNTG_21362, DRNTG_27578, DRNTG_28937, DRNTG_22499

Pathway name: thioredoxin pathway

Identifier: THIOREDOX-PWY
Pathway class: Reductant Biosynthesis
Evidence in the reference record: experimental

Summary (from the reference record of this pathway):
General background: Thioredoxins are ubiquitous small proteins, i.e. thiol:disulfide oxidoreductases, which contain a reactive disulfide bridge. Therefore reduced thioredoxins have the ability to regulate a vast number of physiological functions by reducing disulfide bridges on target proteins. The so oxidized thiredoxins are then reduced back by thioredoxin reductases; the cyclic process referred to as thioredoxin system [PMID 15012197]. Thioredoxins are found in different cellular components such as cytosol (TRXh), mitochondria and chloroplasts (TRXm, f, x and y). Those thioredoxins are reduced by different electron donor systems; the chloroplastic thioredoxins using ferredoxin and the cytosolic/mitochondrial thioredoxins NADPH as electron source [PMID 15642341]. About the pathway: Two genes (NTRA, NTRB) encoding cytosolic and mitochondrial isoforms of thioredoxin disulfide reductase have been identified and partially characterized in Arabidopsis thaliana [PMID 8308900]. Using knock-out mutants of Arabidopsis the two genes have been shown to both express two splice variants each, encoding for cytosolic and mitochondrial isoforms. The results indicate that NTRA codes mainly for the cytosolic isoform and NTRB represents the major mitochondrial form [PMID 8308900] [PMID 15642341]. Recently a third isoform NTRC has been identified in rice which counterpart in Arabidopsis thaliana appears to be involved in plant protection against oxidative stress [PMID 15292215].
